MapMan bin: RNA biosynthesis > transcriptional regulation > transcription factor (GeBP)
Species: Arabidopsis thaliana
Database: MapMan bin assignment (PLAZA 5.0)
Identifier: 15.5.28
Parent bin: RNA biosynthesis > transcriptional regulation

Genes assigned to this bin (20):
- AT1G11510 (DNA-binding storekeeper protein-related transcriptional regulator)
- AT1G44810 (DNA-binding storekeeper protein-related transcriptional regulator)
- AT1G55950 (DNA-binding storekeeper protein-related transcriptional regulator)
- AT1G61730 (DNA-binding storekeeper protein-related transcriptional regulator)
- AT1G66420 (DNA-binding storekeeper protein-related transcriptional regulator)
- AT2G01370 (DNA-binding storekeeper protein-related transcriptional regulator)
- AT2G20613 (DNA-binding storekeeper protein-related transcriptional regulator)
- AT2G25650 (DNA-binding storekeeper protein-related transcriptional regulator)
- AT2G36340 (DNA-binding storekeeper protein-related transcriptional regulator)
- AT3G04930 (DNA-binding storekeeper protein-related transcriptional regulator)
- AT4G00232 (DNA-binding storekeeper protein-related transcriptional regulator)
- AT4G00238 (DNA-binding storekeeper protein-related transcriptional regulator)
- AT4G00250 (DNA-binding storekeeper protein-related transcriptional regulator)
- AT4G00270 (DNA-binding storekeeper protein-related transcriptional regulator)
- AT4G00390 (DNA-binding storekeeper protein-related transcriptional regulator)
- AT4G00610 (DNA-binding storekeeper protein-related transcriptional regulator)
- AT4G01260 (DNA-binding storekeeper protein-related transcriptional regulator)
- AT4G25210 (DNA-binding storekeeper protein-related transcriptional regulator)
- AT5G14280 (DNA-binding storekeeper-like protein)
- AT5G28040 (DNA-binding storekeeper protein-related transcriptional regulator)
